Target: Ptpn4
Organism: Rattus norvegicus (translated from human by orthology)
Evidence: text mining, prediction, high-throughput screens or automatic expansion of pathway diagrams; not curated as such by hand
Identifier: G3V6B9

Text-mined or predicted regulation:
- Transcription factors without a cited paper, each regulates transcription of Ptpn4: A0A8I5ZMQ8, E2f4, Egr1, Esr1, Ets1, Foxp1, Gata2, Gata3, Hnf4a, Mitf, Spi1, Tfap2c [PAZAR, DoRothEA confidence D]; A6HJD2, A6JMJ5 [ENCODE-proximal]; A6K7B1 [ENCODE-distal, ReMap, DoRothEA confidence D]; A6KID6, Cebpb, Ep300, Jund [ENCODE-distal]; Fos [PAZAR, ReMap, DoRothEA confidence B]; Fosl1, Gtf2b, Hmbox1, Irf2, Kmt2a, Maff, Mafg, Meis2, Nr5a2, Otx2, Setdb1, Snai2 [ReMap, DoRothEA confidence D]; Foxa1 [ENCODE-distal, PAZAR, ReMap, DoRothEA confidence B]; Sp4 [ARACNe-GTEx, ReMap, DoRothEA confidence C]; Stat5b [HOCOMOCO, ReMap, DoRothEA confidence C]